# Protein modification > phosphorylation > protein serine/threonine phosphatase superfamily > PPM/PP2C Mn/Mg-dependent phosphatase families

Organism: Selaginella moellendorffii
Source: MapMan bin assignment (PLAZA 5.0)

Protein modification > phosphorylation > protein serine/threonine phosphatase superfamily > PPM/PP2C Mn/Mg-dependent phosphatase families > clade A phosphatase (3):
- SMO141G0194
- SMO141G0016
- SMO196G0151

Protein modification > phosphorylation > protein serine/threonine phosphatase superfamily > PPM/PP2C Mn/Mg-dependent phosphatase families > clade J phosphatase (2):
SMO238G0022, SMO356G0582

Protein modification > phosphorylation > protein serine/threonine phosphatase superfamily > PPM/PP2C Mn/Mg-dependent phosphatase families > clade B phosphatase (3):
SMO337G0031, SMO361G0134, SMO361G0813

Protein modification > phosphorylation > protein serine/threonine phosphatase superfamily > PPM/PP2C Mn/Mg-dependent phosphatase families > clade C phosphatase (2):
- SMO271G0124
- SMO169G0305

Protein modification > phosphorylation > protein serine/threonine phosphatase superfamily > PPM/PP2C Mn/Mg-dependent phosphatase families > clade D phosphatase (3):
SMO334G0019, SMO334G0129, SMO339G0072

Protein modification > phosphorylation > protein serine/threonine phosphatase superfamily > PPM/PP2C Mn/Mg-dependent phosphatase families > clade E phosphatase (2):
- SMO164G0078
- SMO337G0065

Protein modification > phosphorylation > protein serine/threonine phosphatase superfamily > PPM/PP2C Mn/Mg-dependent phosphatase families > clade F phosphatase (5):
SMO351G0080 SMO116G0355 SMO356G0494 SMO200G0169 SMO119G0258

Protein modification > phosphorylation > protein serine/threonine phosphatase superfamily > PPM/PP2C Mn/Mg-dependent phosphatase families > clade G phosphatase (DBP) (2):
- SMO141G0278
- SMO347G0274

Protein modification > phosphorylation > protein serine/threonine phosphatase superfamily > PPM/PP2C Mn/Mg-dependent phosphatase families > clade H phosphatase (2):
- SMO164G0142
- SMO367G0646

Identifier: 18.4.25.2
Parent bin: Protein modification > phosphorylation > protein serine/threonine phosphatase superfamily
Child terms with annotated genes: Protein modification > phosphorylation > protein serine/threonine phosphatase superfamily > PPM/PP2C Mn/Mg-dependent phosphatase families > clade A phosphatase (3); Protein modification > phosphorylation > protein serine/threonine phosphatase superfamily > PPM/PP2C Mn/Mg-dependent phosphatase families > clade J phosphatase (2); Protein modification > phosphorylation > protein serine/threonine phosphatase superfamily > PPM/PP2C Mn/Mg-dependent phosphatase families > clade B phosphatase (3); Protein modification > phosphorylation > protein serine/threonine phosphatase superfamily > PPM/PP2C Mn/Mg-dependent phosphatase families > clade C phosphatase (2); Protein modification > phosphorylation > protein serine/threonine phosphatase superfamily > PPM/PP2C Mn/Mg-dependent phosphatase families > clade D phosphatase (3); Protein modification > phosphorylation > protein serine/threonine phosphatase superfamily > PPM/PP2C Mn/Mg-dependent phosphatase families > clade E phosphatase (2); Protein modification > phosphorylation > protein serine/threonine phosphatase superfamily > PPM/PP2C Mn/Mg-dependent phosphatase families > clade F phosphatase (5); Protein modification > phosphorylation > protein serine/threonine phosphatase superfamily > PPM/PP2C Mn/Mg-dependent phosphatase families > clade G phosphatase (DBP) (2); Protein modification > phosphorylation > protein serine/threonine phosphatase superfamily > PPM/PP2C Mn/Mg-dependent phosphatase families > clade H phosphatase (2)
